Pathway: ABC transporters - Pelagibacterium flavum
KEGG pathway pem02010
Organism: Pelagibacterium flavum (Prokaryotes > Bacteria > Alphaproteobacteria > Pelagibacterium)
Derived from the reference map by orthology, which does not show that the pathway is active here.
Class: Environmental Information Processing > Membrane transport

The ATP-binding cassette (ABC) transporters form one of the largest known protein families, and are widespread in bacteria, archaea, and eukaryotes. They couple ATP hydrolysis to active transport of a wide variety of substrates such as ions, sugars, lipids, sterols, peptides, proteins, and drugs. The structure of a prokaryotic ABC transporter usually consists of three components; typically two integral membrane proteins each having six transmembrane segments, two peripheral proteins that bind and hydrolyze ATP, and a periplasmic (or lipoprotein) substrate-binding protein. Many of the genes for the three components form operons as in fact observed in many bacterial and archaeal genomes. On the other hand, in a typical eukaryotic ABC transporter, the membrane spanning protein and the ATP-binding protein are fused, forming a multi-domain protein with the membrane-spanning domain (MSD) and the nucleotide-binding domain (NBD).

[Interactions and regulation (reference wiring, genes placed by orthology)]
Key: -> activation, -| inhibition, => induced expression, =| repressed expression, --- binding, -+- dissociation, ..> indirect effect, -/- lost interaction, ... state change.
Orthophosphate is linked to the complex of pstB + pstA + pstC + OF122_16820 [pstS] (relation type not given)
Nitrate/Nitrite/Cyanate is linked to the complex of OF122_05205 [nrtC] + OF122_05200 [nrtB] + OF122_05195 [nrtA] (relation type not given)
Orthophosphoric monoester is linked to phnD (relation type not given)
Alkanesulfonate is linked to OF122_04865 [ssuB] (relation type not given)
Spermidine/Putrescine is linked to the complex of OF122_12535 [potA] + OF122_12545 [potB] + OF122_12540 [potC] + OF122_12550 [potD] (relation type not given)
Thiamine is linked to the complex of OF122_04650 [thiQ] + OF122_04655 [thiP] + thiB (relation type not given)
Fe3+ is linked to the complex of OF122_01925 [afuC]/OF122_05055 [afuC]/OF122_16155 [afuC] + OF122_01920 [afuB]/OF122_05070 [afuB]/OF122_16165 [afuB] + OF122_01930 [afuA] group (OF122_01930 [afuA], OF122_03675 [afuA], OF122_05065 [afuA], OF122_16160 [afuA]) (relation type not given)
Molybdate is linked to the complex of modB + modA (relation type not given)
L-Amino acid is linked to the complex of OF122_11395 [aapP] + OF122_11400 [aapM] + OF122_11405 [aapQ] + OF122_11390 [aapJ]/OF122_11410 [aapJ] (relation type not given)
Lipoprotein is linked to the complex of OF122_11080 [lolD] + OF122_11085 [lolC_E_F] (relation type not given)
Putrescine is linked to the complex of OF122_03490 [potI] + potA + OF122_03505 [potF] + OF122_03495 [potH] (relation type not given)
Lipopolysaccharide is linked to the complex of lptB + OF122_13355 [lptG] + OF122_13350 [lptF] (relation type not given)
Ciprofloxacin/Norfloxacin/Moxifloxacin is linked to OF122_03540 [fluoroquinolone transport system ATP-binding protein] (relation type not given)
Heme is linked to the complex of ccmA + ccmB + OF122_00750 [ccmC] (relation type not given)
Maltose/Maltodextrin is linked to ugpC group (ugpC, OF122_18005 [malK], OF122_18045 [malK], OF122_01500 [msmX], OF122_11475 [msmX]) (relation type not given)
Betaine/Choline/L-Proline is linked to the complex of OF122_16690 [proV] + OF122_16695 [proW] + proX/OF122_02715 [proX] (relation type not given)
Betaine/Choline/L-Proline is linked to the complex of OF122_05510 [opuA] + OF122_05505 [opuBD]/OF122_05515 [opuBD] + OF122_05500 [opuC] (relation type not given)
Galactose oligosaccharide/Cyclomaltodextrin/Maltodextrin is linked to ugpC group (relation type not given)
Hydroxyproline is linked to the complex of OF122_09020 [lhpP] + OF122_09015 [lhpM] + OF122_09005 [lhpO] + OF122_09010 [lhpN] (relation type not given)
L-Valine/L-Leucine/L-Isoleucine is linked to the complex of OF122_01800 [livF] group (OF122_01800 [livF], OF122_01890 [livF], OF122_02695 [livF], OF122_03970 [livF], OF122_08945 [livF], OF122_09200 [livF], OF122_11520 [livF]) + OF122_01805 [livG] group (OF122_01805 [livG], OF122_01885 [livG], OF122_02690 [livG], OF122_03975 [livG], OF122_08940 [livG], OF122_09195 [livG], OF122_11515 [livG]) + OF122_02705 [livM] group (OF122_02705 [livM], OF122_03955 [livM], OF122_08960 [livM], OF122_11530 [livM], OF122_01880 [livM]) + OF122_01815 [livH] group (OF122_01815 [livH], OF122_02700 [livH], OF122_03960 [livH], OF122_09185 [livH], OF122_11525 [livH], OF122_01875 [livH], OF122_08955 [livH]) + OF122_02710 [livK] group (OF122_02710 [livK], OF122_03965 [livK], OF122_09180 [livK], OF122_11510 [livK], OF122_08950 [livK]) (relation type not given)
Melibiose/Raffinose/Isomaltotriose is linked to the complex of ugpC/OF122_01500 [msmX]/OF122_11475 [msmX] + OF122_17995 [msmG] + OF122_17990 [msmF] + OF122_17985 [msmE] (relation type not given)
Lactose/L-Arabinose is linked to the complex of ugpC + OF122_13510 [lacG] + OF122_13515 [lacF] + OF122_13520 [lacE] (relation type not given)
Mannitol/D-Sorbitol is linked to the complex of ugpC group + OF122_18050 [smoG] + OF122_18055 [smoF] + OF122_18060 [smoE] (relation type not given)
Urea is linked to the complex of urtE + urtD + urtC + urtB + urtA (relation type not given)
Sucrose/Maltose/alpha,alpha-Trehalose is linked to the complex of OF122_16195 [aglE] + ugpC/OF122_01500 [msmX]/OF122_11475 [msmX] + OF122_16185 [aglG] + OF122_16190 [aglF] (relation type not given)
Aldotetraouronic acid is linked to the complex of OF122_17340 [lplC] + OF122_17335 [lplB] + OF122_17345 [lplA] (relation type not given)
Oligopeptide is linked to the complex of OF122_04210 [oppF]/OF122_18875 [oppF] + OF122_04205 [oppD] + OF122_04200 [oppC] + oppB + OF122_04190 [oppA] (relation type not given)
alpha,alpha-Trehalose/Maltose is linked to OF122_18005 [malK]/OF122_18045 [malK] (relation type not given)
Cellobiose is linked to ugpC/OF122_01500 [msmX]/OF122_11475 [msmX] (relation type not given)
alpha-1,5-L-Arabinobiose/alpha-1,5-L-Arabinotriose/alpha-1,5-L-Arabinotetraose is linked to ugpC/OF122_01500 [msmX]/OF122_11475 [msmX] (relation type not given)
Chitobiose is linked to ugpC/OF122_01500 [msmX]/OF122_11475 [msmX] (relation type not given)
Phospholipid is linked to the complex of OF122_12150 [mlaF] + OF122_12155 [mlaE] + OF122_12145 [mlaD] (relation type not given)
Coelichelin/Fe-enterobactin is linked to the complex of OF122_11590 [desE]/OF122_06215 [fagD]/OF122_11595 [fagD] + OF122_11610 [fepD] + OF122_11600 [fepC] + fepG (relation type not given)
D-Glucose/D-Mannose is linked to the complex of ugpC/OF122_01500 [msmX]/OF122_11475 [msmX] + OF122_11480 [gtsC] + OF122_11485 [gtsB] + OF122_11490 [gtsA] (relation type not given)
Adenosine/Inosine/Uridine is linked to the complex of OF122_05745 [bmpA]/OF122_17720 [bmpA] + OF122_05750 [nupC]/OF122_17705 [nupC] + OF122_05760 [nupA]/OF122_17715 [nupA] + OF122_05755 [nupB]/OF122_17710 [nupB] (relation type not given)
Zinc cation is linked to the complex of OF122_17915 [znuC] + OF122_17920 [znuB] + znuA (relation type not given)
Zinc cation/Manganese/Fe2+ is linked to the complex of OF122_05295 [troB] + OF122_05285 [troD] + OF122_05290 [troC] + OF122_05300 [troA] (relation type not given)
D-Xylose is linked to the complex of OF122_08905 [xylG]/OF122_13605 [xylG] + OF122_08900 [xylH] + xylF (relation type not given)
AI-2/D-Ribose/D-Xylose is linked to the complex of OF122_01435 [rbsA] group (OF122_01435 [rbsA], OF122_05775 [rbsA], OF122_13885 [rbsA], OF122_01760 [rbsA]) + OF122_01430 [rbsC] group (OF122_01430 [rbsC], OF122_01765 [rbsC], OF122_05780 [rbsC], OF122_13615 [rbsC], OF122_13880 [rbsC], OF122_13910 [rbsC], OF122_16900 [rbsC]) + OF122_01425 [rbsB] group (OF122_01425 [rbsB], OF122_01750 [rbsB], OF122_05785 [rbsB], OF122_13610 [rbsB], OF122_13890 [rbsB], OF122_13900 [rbsB], OF122_01735 [rbsB], OF122_16895 [rbsB]) (relation type not given)
D-Galactofuranose is linked to the complex of OF122_15040 [ytfQ] + OF122_15045 [ytfR] + yjfF/OF122_15050 [ytfT] (relation type not given)
Biotin is linked to OF122_03060 [bioY]/OF122_15405 [bioY] (relation type not given)
D-Fructose is linked to the complex of OF122_13555 [frcA] + OF122_13560 [frcC] + OF122_13565 [frcB] (relation type not given)
D-Rhamnose is linked to the complex of OF122_16625 [rhaT] + OF122_16635 [rhaQ] + OF122_16630 [rhaP] + rhaS (relation type not given)
Biotin is linked to the complex of OF122_09870 [ecfT] + OF122_03060 [bioY]/OF122_15405 [bioY] (relation type not given)
sn-Glycerol 3-phosphate is linked to the complex of ugpC/OF122_19155 [ugpC] + ugpE/OF122_18395 [ugpE] + ugpA/OF122_18400 [ugpA] + ugpB/OF122_18405 [ugpB] (relation type not given)

[Genes]
OF122_05195: ABC transporter substrate-binding protein [K15576]
OF122_05200: ABC transporter permease [K15577]
OF122_05205: nitrate ABC transporter ATP-binding protein [K15578; EC 7.3.2.4]
OF122_04865: ABC transporter ATP-binding protein [K15555; EC 7.6.2.14]
modA (OF122_03825): molybdate ABC transporter substrate-binding protein [K02020]
modB (OF122_03820): molybdate ABC transporter permease subunit [K02018]
OF122_01930: ABC transporter substrate-binding protein [K02012]
OF122_03675: ABC transporter substrate-binding protein [K02012]
OF122_05065: ABC transporter substrate-binding protein [K02012]
OF122_16160: extracellular solute-binding protein [K02012]
OF122_01920: iron ABC transporter permease [K02011]
OF122_05070: iron ABC transporter permease [K02011]
OF122_16165: iron ABC transporter permease [K02011]
OF122_01925: ABC transporter ATP-binding protein [K02010; EC 7.2.2.7]
OF122_05055: ABC transporter ATP-binding protein [K02010; EC 7.2.2.7]
OF122_16155: ABC transporter ATP-binding protein [K02010; EC 7.2.2.7]
thiB (OF122_04660): thiamine ABC transporter substrate binding subunit [K02064]
OF122_04655: hypothetical protein [K02063]
OF122_04650: ATP-binding cassette domain-containing protein [K02062; EC 7.6.2.15]
OF122_12550: extracellular solute-binding protein [K11069]
OF122_12540: ABC transporter permease [K11070]
OF122_12545: ABC transporter permease [K11071]
OF122_12535: ABC transporter ATP-binding protein [K11072; EC 7.6.2.11]
OF122_03505: polyamine ABC transporter substrate-binding protein [K11073]
OF122_03490: ABC transporter permease subunit [K11074]
OF122_03495: ABC transporter permease subunit [K11075]
potA (OF122_03500): polyamine ABC transporter ATP-binding protein [K11076; EC 7.6.2.16]
OF122_02715: hypothetical protein [K02002]
proX (OF122_16700): glycine betaine/L-proline ABC transporter substrate-binding protein ProX [K02002]
OF122_16695: proline/glycine betaine ABC transporter permease [K02001]
OF122_16690: glycine betaine/L-proline ABC transporter ATP-binding protein [K02000; EC 7.6.2.9]
OF122_05500: ABC transporter substrate-binding protein [K05845]
OF122_05505: ABC transporter permease [K05846]
OF122_05515: ABC transporter permease [K05846]
OF122_05510: ABC transporter ATP-binding protein [K05847; EC 7.6.2.9]
OF122_18005: ABC transporter ATP-binding protein [K10111; EC 7.5.2.-]
OF122_18045: ABC transporter ATP-binding protein [K10111; EC 7.5.2.-]
OF122_01500: ABC transporter ATP-binding protein [K10112; EC 7.5.2.-]
OF122_11475: ABC transporter ATP-binding protein [K10112; EC 7.5.2.-]
ugpC (OF122_12500): sn-glycerol-3-phosphate ABC transporter ATP-binding protein UgpC [K10112; EC 7.5.2.-]
ugpC (OF122_14655): sn-glycerol-3-phosphate ABC transporter ATP-binding protein UgpC [K10112; EC 7.5.2.-]
ugpC (OF122_17290): sn-glycerol-3-phosphate ABC transporter ATP-binding protein UgpC [K10112; EC 7.5.2.-]
ugpC (OF122_17360): sn-glycerol-3-phosphate ABC transporter ATP-binding protein UgpC [K10112; EC 7.5.2.-]
OF122_17985: ABC transporter substrate-binding protein [K10117]
OF122_17990: sugar ABC transporter permease [K10118]
OF122_17995: carbohydrate ABC transporter permease [K10119]
OF122_13520: ABC transporter substrate-binding protein [K10188]
OF122_13515: sugar ABC transporter permease [K10189]
OF122_13510: carbohydrate ABC transporter permease [K10190]
ugpC (OF122_13505): sn-glycerol-3-phosphate ABC transporter ATP-binding protein UgpC [K10191]
OF122_18060: sugar ABC transporter substrate-binding protein [K10227]
OF122_18055: sugar ABC transporter permease [K10228]
OF122_18050: carbohydrate ABC transporter permease [K10229]
OF122_16195: ABC transporter substrate-binding protein [K10232]
OF122_16190: sugar ABC transporter permease [K10233]
OF122_16185: carbohydrate ABC transporter permease [K10234]
OF122_17345: extracellular solute-binding protein [K17318]
OF122_17335: ABC transporter permease subunit [K17319]
OF122_17340: carbohydrate ABC transporter permease [K17320]
chvE (OF122_17190): sugar ABC transporter substrate-binding protein [K10546]
gguB (OF122_17180): sugar ABC transporter permease [K10547]
gguA (OF122_17185): sugar ABC transporter ATP-binding protein [K10548; EC 7.5.2.-]
OF122_12145: MlaD family protein [K02067]
OF122_12155: ABC transporter permease [K02066]
OF122_12150: ATP-binding cassette domain-containing protein [K02065]
OF122_05745: BMP family ABC transporter substrate-binding protein [K07335]
OF122_17720: BMP family ABC transporter substrate-binding protein [K07335]
OF122_05755: ABC transporter permease [K23535]
OF122_17710: ABC transporter permease [K23535]
OF122_05750: ABC transporter permease [K23536]
OF122_17705: ABC transporter permease [K23536]
OF122_05760: ABC transporter ATP-binding protein [K23537]
OF122_17715: ABC transporter ATP-binding protein [K23537]
OF122_11490: ABC transporter substrate-binding protein [K17315]
OF122_11485: sugar ABC transporter permease [K17316]
OF122_11480: carbohydrate ABC transporter permease [K17317]
OF122_01425: substrate-binding domain-containing protein [K10439]
OF122_01750: substrate-binding domain-containing protein [K10439]
OF122_05785: substrate-binding domain-containing protein [K10439]
OF122_13610: ABC transporter substrate-binding protein [K10439]
OF122_13890: sugar-binding protein [K10439]
OF122_13900: sugar-binding protein [K10439]
OF122_01735: substrate-binding domain-containing protein [K10439]
OF122_16895: sugar ABC transporter substrate-binding protein [K10439]
OF122_01430: ABC transporter permease [K10440]
OF122_01765: ABC transporter permease [K10440]
OF122_05780: ABC transporter permease [K10440]
OF122_13615: ABC transporter permease [K10440]
OF122_13880: ABC transporter permease [K10440]
OF122_13910: ABC transporter permease [K10440]
OF122_16900: ABC transporter permease [K10440]
OF122_01435: sugar ABC transporter ATP-binding protein [K10441; EC 7.5.2.7]
OF122_05775: sugar ABC transporter ATP-binding protein [K10441; EC 7.5.2.7]
OF122_13885: sugar ABC transporter ATP-binding protein [K10441; EC 7.5.2.7]
OF122_01760: sugar ABC transporter ATP-binding protein [K10441; EC 7.5.2.7]
OF122_15040: ABC transporter substrate-binding protein [K23508]
OF122_15050: ABC transporter permease [K23509]
yjfF (OF122_15055): sugar ABC transporter permease YjfF [K23509]
OF122_15045: sugar ABC transporter ATP-binding protein [K10820; EC 7.5.2.9]
xylF (OF122_08895): D-xylose ABC transporter substrate-binding protein [K10543]
OF122_08900: sugar ABC transporter permease [K10544]
OF122_08905: ATP-binding cassette domain-containing protein [K10545; EC 7.5.2.10]
OF122_13605: ATP-binding cassette domain-containing protein [K10545; EC 7.5.2.10]
OF122_13565: sugar ABC transporter substrate-binding protein [K10552]
OF122_13560: ABC transporter permease [K10553]
OF122_13555: ATP-binding cassette domain-containing protein [K10554]
rhaS (OF122_16620): rhamnose ABC transporter substrate-binding protein [K10559]
OF122_16630: ABC transporter permease [K10560]
OF122_16635: ABC transporter permease [K10561]
OF122_16625: sugar ABC transporter ATP-binding protein [K10562; EC 7.5.2.-]
OF122_18405: extracellular solute-binding protein [K05813]
ugpB (OF122_19140): sn-glycerol-3-phosphate ABC transporter substrate-binding protein UgpB [K05813]
OF122_18400: glycerol-3-phosphate transporter permease [K05814]
ugpA (OF122_19145): sn-glycerol-3-phosphate ABC transporter permease UgpA [K05814]
OF122_18395: ABC transporter permease subunit [K05815]
ugpE (OF122_19150): sn-glycerol-3-phosphate ABC transporter permease UgpE [K05815]
ugpC (OF122_18375): sn-glycerol-3-phosphate ABC transporter ATP-binding protein UgpC [K05816; EC 7.6.2.10]
OF122_19155: sn-glycerol-3-phosphate import ATP-binding protein UgpC [K05816; EC 7.6.2.10]
OF122_16820: substrate-binding domain-containing protein [K02040]
pstC (OF122_16815): phosphate ABC transporter permease subunit PstC [K02037]
pstA (OF122_16810): phosphate ABC transporter permease PstA [K02038]
pstB (OF122_16805): phosphate ABC transporter ATP-binding protein PstB [K02036; EC 7.3.2.1]
phnD (OF122_01915): phosphate/phosphite/phosphonate ABC transporter substrate-binding protein [K02044]
OF122_11390: amino acid ABC transporter substrate-binding protein [K09969]
OF122_11410: amino acid ABC transporter substrate-binding protein [K09969]
OF122_11405: ABC transporter permease subunit [K09970]
OF122_11400: amino acid ABC transporter permease [K09971]
OF122_11395: amino acid ABC transporter ATP-binding protein [K09972; EC 7.4.2.1]
OF122_09020: transporter substrate-binding domain-containing protein [K23061]
OF122_09015: amino acid ABC transporter permease [K23062]
OF122_09010: amino acid ABC transporter permease [K23063]
OF122_09005: amino acid ABC transporter ATP-binding protein [K23064; EC 7.4.2.1]
OF122_02710: ABC transporter substrate-binding protein [K01999]
OF122_03965: ABC transporter substrate-binding protein [K01999]
OF122_09180: substrate-binding protein [K01999]
OF122_11510: substrate-binding domain-containing protein [K01999]
OF122_08950: ABC transporter substrate-binding protein [K01999]
OF122_01815: branched-chain amino acid ABC transporter permease [K01997]
OF122_02700: branched-chain amino acid ABC transporter permease [K01997]
OF122_03960: branched-chain amino acid ABC transporter permease [K01997]
OF122_09185: branched-chain amino acid ABC transporter permease [K01997]
OF122_11525: branched-chain amino acid ABC transporter permease [K01997]
OF122_01875: branched-chain amino acid ABC transporter permease [K01997]
OF122_08955: branched-chain amino acid ABC transporter permease [K01997]
OF122_02705: branched-chain amino acid ABC transporter permease [K01998]
OF122_03955: branched-chain amino acid ABC transporter permease [K01998]
OF122_08960: branched-chain amino acid ABC transporter permease [K01998]
OF122_11530: branched-chain amino acid ABC transporter permease [K01998]
OF122_01880: branched-chain amino acid ABC transporter permease [K01998]
OF122_01805: ATP-binding cassette domain-containing protein [K01995]
OF122_01885: ABC transporter ATP-binding protein [K01995]
OF122_02690: ABC transporter ATP-binding protein [K01995]
OF122_03975: ABC transporter ATP-binding protein [K01995]
OF122_08940: ABC transporter ATP-binding protein [K01995]
OF122_09195: ABC transporter ATP-binding protein [K01995]
OF122_11515: ABC transporter ATP-binding protein [K01995]
OF122_01800: ATP-binding cassette domain-containing protein [K01996]
OF122_01890: ABC transporter ATP-binding protein [K01996]
OF122_02695: ABC transporter ATP-binding protein [K01996]
OF122_03970: ABC transporter ATP-binding protein [K01996]
OF122_08945: ABC transporter ATP-binding protein [K01996]
OF122_09200: ABC transporter ATP-binding protein [K01996]
OF122_11520: ABC transporter ATP-binding protein [K01996]
urtA (OF122_19040): urea ABC transporter substrate-binding protein [K11959]
urtB (OF122_19045): urea ABC transporter permease subunit UrtB [K11960]
urtC (OF122_19050): urea ABC transporter permease subunit UrtC [K11961]
urtD (OF122_19055): urea ABC transporter ATP-binding protein UrtD [K11962]
urtE (OF122_19060): urea ABC transporter ATP-binding subunit UrtE [K11963]
OF122_04190: peptide ABC transporter substrate-binding protein [K15580]
oppB (OF122_04195): oligopeptide ABC transporter permease OppB [K15581]
OF122_04200: ABC transporter permease subunit [K15582]
OF122_04205: ABC transporter ATP-binding protein [K15583]
OF122_04210: ATP-binding cassette domain-containing protein [K10823]
OF122_18875: ATP-binding cassette domain-containing protein [K10823]
OF122_14385: extracellular solute-binding protein [K13893]
OF122_14370: microcin C ABC transporter permease YejB [K13894]
OF122_14375: ABC transporter permease [K13895]
OF122_14380: ABC transporter ATP-binding protein [K13896]
OF122_11590: ABC transporter substrate-binding protein [K25287]
OF122_06215: iron-siderophore ABC transporter substrate-binding protein [K25286]
OF122_11595: iron-siderophore ABC transporter substrate-binding protein [K25286]
OF122_11610: iron chelate uptake ABC transporter family permease subunit [K23186]
fepG (OF122_11605): iron-enterobactin ABC transporter permease [K23187]
OF122_11600: ABC transporter ATP-binding protein [K23188; EC 7.2.2.17, 7.2.2.-]
znuA (OF122_17910): zinc ABC transporter substrate-binding protein ZnuA [K09815]
OF122_17920: metal ABC transporter permease [K09816]
OF122_17915: metal ABC transporter ATP-binding protein [K09817; EC 7.2.2.20]
OF122_05300: zinc ABC transporter substrate-binding protein [K11707]
OF122_05290: metal ABC transporter permease [K11708]
OF122_05285: metal ABC transporter permease [K11709]
OF122_05295: metal ABC transporter ATP-binding protein [K11710; EC 7.2.2.5]
OF122_03060: biotin transporter BioY [K03523]
OF122_15405: biotin transporter BioY [K03523]
OF122_09870: energy-coupling factor transporter transmembrane protein EcfT [K16785]
OF122_11085: ABC transporter permease [K09808]
OF122_11080: ABC transporter ATP-binding protein [K09810; EC 7.6.2.-]
ccmD (OF122_00755): heme exporter protein CcmD [K02196]
OF122_00750: heme ABC transporter permease [K02195]
ccmB (OF122_00745): heme exporter protein CcmB [K02194]
ccmA (OF122_00740): heme ABC exporter ATP-binding protein CcmA [K02193; EC 7.6.2.5]
OF122_13350: LptF/LptG family permease [K07091]
OF122_13355: LptF/LptG family permease [K11720]
lptB (OF122_19590): LPS export ABC transporter ATP-binding protein [K06861; EC 7.5.2.5]
OF122_03540: ABC transporter ATP-binding protein [K16907; EC 7.6.2.-]
OF122_03005: ABC transporter permease [K09811]
ftsE (OF122_03000): cell division ATP-binding protein FtsE [K09812]
OF122_06175: ABC transporter ATP-binding protein/permease [K18889]
OF122_06170: ABC transporter ATP-binding protein/permease [K18890]
OF122_14430: ABC transporter ATP-binding protein/permease [K24821]
OF122_14825: ABC transporter ATP-binding protein/permease [K18893]
OF122_14830: ABC transporter ATP-binding protein/permease [K18893]
OF122_04060: type I secretion system permease/ATPase [K12536]
OF122_14220: type I secretion system permease/ATPase [K12536]
cydC (OF122_05390): thiol reductant ABC exporter subunit CydC [K16012]
cydD (OF122_05395): thiol reductant ABC exporter subunit CydD [K16013]
